Pathway: Taurine and hypotaurine metabolism - Roseburia intestinalis XB6B4
KEGG pathway rix00430
Organism: Roseburia intestinalis XB6B4 (Prokaryotes > Bacteria > Clostridia > Roseburia)
Derived from the reference map by orthology, which does not show that the pathway is active here.
Class: Metabolism > Metabolism of other amino acids

## Phosphate acetyltransferase-acetate kinase pathway, acetyl-CoA => acetate (module M00579, complete in this genome)
1) Acetyl-CoA <=> Acetyl phosphate. Acetyl-CoA + Orthophosphate <=> CoA + Acetyl phosphate (R00230, EC 2.3.1.8). Catalysed by phosphate acetyltransferase: RO1_01130.
2) Acetyl phosphate <=> Acetate. ATP + Acetate <=> ADP + Acetyl phosphate (R00315, EC 2.7.2.1). Catalysed by acetate kinase: RO1_22690.

## Modules complete in this genome
* Phosphate acetyltransferase-acetate kinase pathway, acetyl-CoA => acetate (M00579)
